Phospholipid metabolism in Sphingobium fontiphilum

Class: Lipid metabolism. Proteins placed by automatic annotation (unreviewed entries).

Member: acyl phosphate:glycerol-3-phosphate acyltransferase (EC 2.3.1.275). Genes: plsY (GGR44_000097, A0A7W6DC03)
  an acyl phosphate + sn-glycerol 3-phosphate = a 1-acyl-sn-glycero-3-phosphate + phosphate [RHEA:34075]
Member: phosphate acyltransferase (EC 2.3.1.274). Genes: plsX (GGR44_002137, A0A7W6GQW3)
  a fatty acyl-[ACP] + phosphate = an acyl phosphate + holo-[ACP] [RHEA:42292]
